# RNA polymerase - Limnoglobus roseus
KEGG pathway lrs03020
Organism: Limnoglobus roseus (Prokaryotes > Bacteria > Planctomycetota > Limnoglobus)
The steps and any description are KEGG's general ones. This genome's genes are matched to them by orthology.
Class: Genetic Information Processing > Transcription

Genes
- rpoB (PX52LOC_03036): DNA-directed RNA polymerase subunit beta [K03043; EC 2.7.7.6]
- rpoC (PX52LOC_03037): DNA-directed RNA polymerase subunit beta' [K03046; EC 2.7.7.6]
- PX52LOC_00231: DNA-directed RNA polymerase subunit alpha [K03040; EC 2.7.7.6]
- PX52LOC_00685: tetratricopeptide repeat protein [K03040; EC 2.7.7.6]
- rpoZ (PX52LOC_04228): DNA-directed RNA polymerase subunit omega [K03060; EC 2.7.7.6]
- PX52LOC_04310: hypothetical protein [K03048]
